Organism: Solanum tuberosum
Source: MapMan bin assignment (Mercator4 v7, UniTato)

Genes assigned to this bin (1):
- Soltu.DM.03G035570

MapMan bin: Protein translocation > nucleus > nuclear pore complex (NPC) > central subcomplex > nucleoporin *(NUP35)
Identifier: 23.5.1.6.5
Parent bin: Protein translocation > nucleus > nuclear pore complex (NPC) > central subcomplex
